Pathway: ECM-receptor interaction - Tribolium castaneum (red flour beetle)
KEGG pathway tca04512
Organism: Tribolium castaneum (red flour beetle) (Eukaryotes > Animals > Insects > Coleoptera)
Derived from the reference map by orthology, which does not show that the pathway is active here.
Class: Environmental Information Processing > Signaling molecules and interaction

## Interactions and regulation (reference wiring, genes placed by orthology)
- Key: -> activation, -| inhibition, => induced expression, =| repressed expression, --- binding, -+- dissociation, ..> indirect effect, -/- lost interaction, ... state change.
- vkg group (vkg, Col4a1, 660112 [COL2A], 100141619 [COL9A]) -> mys
- LanB2 group (LanB2, LanB1, wb, LanA) -> mys
- vkg group -> mys
- LanB2 group -> mys
- 103315020 [CHAD] -> mys
- LanB2 group -> mys
- Tsp -> mys
- vkg group -> mys
- vkg group -> the complex of 654950 [ITGA9] + mys
- LanB2 group -> the complex of 654950 [ITGA9] + mys
- LanB2 group -> 661411 [SV2] group (661411 [SV2], 662246 [SV2], 662982 [SV2], 660155 [SV2], 662161 [SV2])
- vkg group -> mys
- vkg group -> mys
- Tsp -> 103312746 [CD36]
- LanB2 group -> mys
- LanB2 group -> Dg
- 100141763 [AGRN] -> Dg
- LanB2 group -> mys
- 663740 [HMMR] is linked to Hyaluronic acid via Hyaluronic acid

## Genes
- 660112: fibril-forming collagen alpha chain [K19719]
- vkg (663310): collagen alpha-2(IV) chain [K06237]
- Col4a1 (103313111): collagen alpha-2(IV) chain [K06237]
- 100141619: collagen alpha-3(IX) chain [K08131]
- wb (658046): laminin subunit alpha-1 [K05637]
- LanA (661583): laminin subunit alpha [K06240]
- LanB1 (661297): laminin subunit beta-1 [K05636]
- LanB2 (657051): laminin subunit gamma-1 [K05635]
- 103315020: leucine-rich repeats and immunoglobulin-like domains protein 2 [K06248]
- Tsp (655453): cartilage oligomeric matrix protein [K04659]
- 100141763: agrin [K06254]
- 654950: integrin alpha-PS3 [K06585]
- mys (657674): integrin beta-PS [K05719]
- 661411: synaptic vesicle glycoprotein 2A [K06258]
- 662246: synaptic vesicle glycoprotein 2B [K06258]
- 662982: synaptic vesicle glycoprotein 2B [K06258]
- 660155: synaptic vesicle glycoprotein 2B [K06258]
- 662161: synaptic vesicle glycoprotein 2B [K06258]
- 103312746: sensory neuron membrane protein 2 [K06259]
- Dg (663372): dystroglycan [K06265]
- 663740: hyaluronan mediated motility receptor [K06267]
